One subsystem of Lelliottia_amnigena_S43_bc43_testmultiplegenomes (TheMEMOLab/SalmonMicrobialGenomeAtlas_SMGA), a genome-scale metabolic model of Lelliottia amnigena: 12 reactions and 14 genes.

1. 5-Hydroxyisourate amidohydrolase
   5-Hydroxyisourate + H2O <-> 5-Hydroxy-2-oxo-4-ureido-2,5-dihydro-1H-imidazole-5-carboxylate + H+  (cytosol)
   Genes: Lelliottia_amnigena_S43_bc43__testmultiplegenomes.RAST.CDS.576

2. Adenosine Deaminase, EC 3.5.4.4
   Adenosine + H2O + H+ -> Inosine + Ammonium  (cytosol)
   Genes: Lelliottia_amnigena_S43_bc43__testmultiplegenomes.RAST.CDS.7761

3. Purine-Nucleoside Phosphorylase (Inosine), EC 2.4.2.1, 2.4.2.15
   Inosine + phosphate <-> Hypoxanthine + alpha-D-Ribose 1-phosphate  (cytosol)
   Genes: Lelliottia_amnigena_S43_bc43__testmultiplegenomes.RAST.CDS.5505

4. Purine-Nucleoside Phosphorylase (Deoxyinosine), EC 2.4.2.1, 2.4.2.4
   Deoxyinosine + phosphate <-> 2-Deoxy-D-ribose 1-phosphate + Hypoxanthine  (cytosol)
   Genes: Lelliottia_amnigena_S43_bc43__testmultiplegenomes.RAST.CDS.5505

5. Purine-Nucleoside Phosphorylase (Deoxyadenosine), EC 2.4.2.1
   2-deoxyadenosine + phosphate <-> 2-Deoxy-D-ribose 1-phosphate + Adenine  (cytosol)
   Genes: Lelliottia_amnigena_S43_bc43__testmultiplegenomes.RAST.CDS.5505

6. Purine-Nucleoside Phosphorylase (Deoxyguanosine), EC 2.4.2.1, 2.4.2.4
   Deoxyguanosine + phosphate <-> 2-Deoxy-D-ribose 1-phosphate + Guanine  (cytosol)
   Genes: Lelliottia_amnigena_S43_bc43__testmultiplegenomes.RAST.CDS.5505

7. Guanine Deaminase, EC 3.5.4.3
   Guanine + H2O + H+ -> Ammonium + Xanthine  (cytosol)
   Genes: Lelliottia_amnigena_S43_bc43__testmultiplegenomes.RAST.CDS.4660 or Lelliottia_amnigena_S43_bc43__testmultiplegenomes.RAST.CDS.4659

8. Xanthine phosphoribosyltransferase, reversible
   Diphosphate + Xanthosine 5-phosphate <-> 5-Phospho-alpha-D-ribose 1-diphosphate + Xanthine  (cytosol)
   Genes: Lelliottia_amnigena_S43_bc43__testmultiplegenomes.RAST.CDS.5958

9. Purine-Nucleoside Phosphorylase (Guanosine), EC 2.4.2.1, 2.4.2.15
   Guanosine + phosphate <-> Guanine + alpha-D-Ribose 1-phosphate  (cytosol)
   Genes: Lelliottia_amnigena_S43_bc43__testmultiplegenomes.RAST.CDS.5505

10. Ap5A hydrolase, EC 3.6.1.61
   P1,P5-Bis(5-adenosyl) pentaphosphate + H2O -> ADP + ATP + 2 H+  (cytosol)
   Genes: Lelliottia_amnigena_S43_bc43__testmultiplegenomes.RAST.CDS.5590

11. 5-Nucleotidase (IMP), EC 3.1.3.5, 3.1.3.99
   H2O + IMP -> Inosine + phosphate  (cytosol)
   Genes: (Lelliottia_amnigena_S43_bc43__testmultiplegenomes.RAST.CDS.6250 or Lelliottia_amnigena_S43_bc43__testmultiplegenomes.RAST.CDS.6927 or Lelliottia_amnigena_S43_bc43__testmultiplegenomes.RAST.CDS.6928) or (Lelliottia_amnigena_S43_bc43__testmultiplegenomes.RAST.CDS.2740 or Lelliottia_amnigena_S43_bc43__testmultiplegenomes.RAST.CDS.4882)

12. Guanosine 5-Triphosphate Pyrophosphohydrolase
   GTP + H2O -> GMP + H+ + Diphosphate  (cytosol)
   Genes: Lelliottia_amnigena_S43_bc43__testmultiplegenomes.RAST.CDS.3235 or Lelliottia_amnigena_S43_bc43__testmultiplegenomes.RAST.CDS.3234

Subsystem: Purine catabolism